CD1B: predicted functional interactions
Reactome functional interaction network. Organism: Homo sapiens.

CD1B has a predicted functional interaction (classifier score) with CD1A (0.93), CD1C (0.90), CD1E (0.94), CLEC10A (0.88), ULBP3 (0.91).